Organism: Bordetella trematum. Proteins placed by automatic annotation (unreviewed entries).

Sub-pathway: N-formimidoyl-L-glutamate from L-histidine
Step 2 of 3: urocanate hydratase (EC 4.2.1.49). Genes: hutU (SAMEA3906487_02221, A0A157NZ17)
  4-imidazolone-5-propanoate = trans-urocanate + H2O [RHEA:13101]

Pathway: L-histidine degradation into L-glutamate (amino-acid degradation) in Bordetella trematum.
